Pathway: Flagellar assembly - Dinoroseobacter shibae
KEGG pathway dsh02040
Organism: Dinoroseobacter shibae (Prokaryotes > Bacteria > Alphaproteobacteria > Dinoroseobacter)
Genes are placed on KEGG's reference pathway by orthology. The organism may not use every step.
Class: Cellular Processes > Cell motility

Genes
- fliE (Dshi_3249): flagellar hook-basal body complex protein FliE [K02408]
- fliF (Dshi_3264): flagellar MS-ring protein FliF [K02409]
- Dshi_1845: putative flagellar motor switch protein fliG [K02410]
- fliI (Dshi_3246): flagellum-specific ATP synthase [K02412; EC 7.4.2.8]
- fliL2 (Dshi_3263): flagellar basal body-associated protein FliL [K02415]
- fliL1 (Dshi_3255): flagellar basal body-associated protein FliL [K02415]
- Dshi_1409: hypothetical protein [K02416]
- fliN (Dshi_3266): flagellar motor switch protein FliN [K02417]
- fliP (Dshi_3267): flagellar biosynthesis protein FliP [K02419]
- fliQ (Dshi_3250): flagellar biosynthetic protein FliQ [K02420]
- fliR (Dshi_3257): flagellar biosynthesis protein FliR [K02421]
- flhA (Dshi_3258): flagellar biosynthesis protein FlhA [K02400]
- flhB (Dshi_3256): flagellar biosynthesis protein FlhB [K02401]
- flgA (Dshi_3253): flagellar basal body P-ring biosynthesis protein FlgA [K02386]
- flgB (Dshi_3247): flagellar basal-body rod protein FlgB [K02387]
- flgC (Dshi_3248): flagellar basal-body rod protein FlgC [K02388]
- flgD (Dshi_3365): flagellar hook capping protein FlgD [K02389]
- flgE (Dshi_3379): flagellar hook protein FlgE [K02390]
- flgF (Dshi_3251): flagellar basal-body rod protein FlgF [K02391]
- flgG (Dshi_3252): flagellar basal-body rod protein FlgG [K02392]
- flgH (Dshi_3254): flagellar basal body L-ring protein [K02393]
- flgI (Dshi_3376): flagellar P-ring protein FlgI [K02394]
- Dshi_3363: putative flagellar protein FlgJ [K02395]
- flgK (Dshi_3378): flagellar hook-associated protein FlgK [K02396]
- flgL (Dshi_3377): flagellar hook-associated protein FlgL [K02397]
- fliC (Dshi_3361): flagellin [K02406]
- motA (Dshi_3260): chemotaxis protein MotA [K02556]
- motB (Dshi_3380): chemotaxis protein MotB [K02557]
- Dshi_2940: conserved hypothetical protein [K02557]
- rpoD (Dshi_2261): RNA polymerase sigma factor [K03086]
- rpoN (Dshi_3584): RNA polymerase sigma-54 factor [K03092]
